Pathway: Exopolysaccharide biosynthesis - Mesorhizobium ciceri biovar biserrulae
KEGG pathway mci00543
Organism: Mesorhizobium ciceri biovar biserrulae (Prokaryotes > Bacteria > Alphaproteobacteria > Mesorhizobium)
The steps and any description are KEGG's general ones. This genome's genes are matched to them by orthology.
Class: Metabolism > Glycan biosynthesis and metabolism

[Genes]
* Mesci_3533: serine O-acetyltransferase [K00640; EC 2.3.1.30]
* Mesci_0249: Undecaprenyl-phosphate galactose phosphotransferase [K16566]
* Mesci_0230: glycosyl transferase family 2 [K16557; EC 2.4.-.-]
* Mesci_0231: glycosyltransferase, succinoglycan biosynthesis protein ExoL [K16558; EC 2.-.-.-]
* Mesci_0229: glycosyl transferase family 2 [K16556; EC 2.4.-.-]
* Mesci_0228: glycosyl transferase family 2 [K16555; EC 2.4.-.-]
* Mesci_0240: glycosyl transferase family 2 [K16564; EC 2.4.-.-]
* exoV (Mesci_5566): putative pyruvyltransferase protein [K16563]
* Mesci_5569: galactosyltransferase protein [K25911]
* Mesci_5568: putative polysaccharide polymerisation protein [K25913]
